Aminobenzoate degradation in unclassified Oscillospiraceae (metagenomic species pangenome msp_0747)
Subsystem of Gut microbiome atlas model msp_0747, a genome-scale metabolic model of unclassified Oscillospiraceae (metagenomic species pangenome msp_0747). It holds 3 reactions.
The model file names no subsystems; reactions are grouped by the subsystem or pathway that their identifiers have in BiGG, VMH, KEGG or MetaCyc, so a group may be only a fragment of its pathway.

- H2O + 4-Nitrophenyl phosphate → Phosphate + H+ + PNP in the cytosol. 4-Nitrophenyl phosphate phosphohydrolase (EC 3.1.3.1, 3.1.3.2, 3.1.3.41), no gene assigned.
- 2 H2O + Cyanobenzene ⇌ NH3 + Benzoate in the cytosol. Nitrile aminohydrolase (EC 3.5.5.1), no gene assigned.
- Acetyl-CoA + 3-Hydroxy-5-oxohexanoate ⇌ Acetate + 3-Hydroxy-5-oxohexanoyl-CoA in the cytosol. 3-hydroxy-5-oxohexanoyl-CoA:acetate CoA-transferase (EC 2.8.3.8), no gene assigned.